Nutrient uptake > sulfur assimilation
Marchantia polymorpha, MapMan bin assignment (MapMan store resource 538)

Identifier: 25.2
Parent bin: Nutrient uptake
Child terms with annotated genes: Nutrient uptake > sulfur assimilation > sulfate assimilation (5); Nutrient uptake > sulfur assimilation > sulfite detoxification (1)

Nutrient uptake > sulfur assimilation > sulfate assimilation (5):
- mapoly0001s0168
- mapoly0142s0006
- mapoly0149s0024
- mapoly0151s0024
- mapoly0154s0046

Nutrient uptake > sulfur assimilation > sulfite detoxification (1):
mapoly0004s0050
